Organism: Mycobacterium shinjukuense. Proteins placed by automatic annotation (unreviewed entries).

Member: assimilatory sulfite reductase (ferredoxin) (EC 1.8.7.1). Genes: nirB (MSHI_32260, A0A7I7MTQ9)
  hydrogen sulfide + 6 oxidized [2Fe-2S]-[ferredoxin] + 3 H2O = sulfite + 6 reduced [2Fe-2S]-[ferredoxin] + 7 H(+) [RHEA:23132]

Pathway: nitrate reduction (assimilation) (nitrogen metabolism) in Mycobacterium shinjukuense.
